Propanoyl-CoA degradation in Aureimonas fodinaquatilis

Class: Metabolic intermediate metabolism. Proteins placed by automatic annotation (unreviewed entries).

Sub-pathway: succinyl-CoA from propanoyl-CoA
Step 1 of 3: propionyl-CoA carboxylase (EC 6.4.1.3). Genes: FPY71_16675 (A0A5B0DRZ1)
  propanoyl-CoA + hydrogencarbonate + ATP = (S)-methylmalonyl-CoA + ADP + phosphate + H(+) [RHEA:23720]
